A KEGG organism pathway
Organism: Microbacterium suwonense (Prokaryotes > Bacteria > Actinomycetota > Microbacterium)
Derived from the reference map by orthology, which does not show that the pathway is active here.

## Genes
* GCM10025863_08530: hypothetical protein [K03072]
* secF (GCM10025863_08540): protein-export membrane protein SecF [K03074]
* GCM10025863_32770: hypothetical protein [K03073]
* GCM10025863_00110: hypothetical protein [K03073]
* secG (GCM10025863_05640): preprotein translocase subunit SecG [K03075]
* secY (GCM10025863_32410): protein translocase subunit SecY [K03076]
* yajC (GCM10025863_08510): preprotein translocase subunit YajC [K03210]
* GCM10025863_25710: membrane protein insertase YidC [K03217]
* GCM10025863_31300: membrane protein [K03217]
* GCM10025863_13470: hypothetical protein [K03070; EC 7.4.2.8]
* GCM10025863_10600: hypothetical protein [K03110]
* ffh (GCM10025863_10540): signal recognition particle protein [K03106; EC 3.6.5.4]
* GCM10025863_09440: hypothetical protein [K03116]
* GCM10025863_14700: hypothetical protein [K03117]
* tatC (GCM10025863_09430): Sec-independent protein translocase protein TatC [K03118]
* GCM10025863_02090: hypothetical protein [K03205; EC 7.4.2.8]

This pathway is Bacterial secretion system - Microbacterium suwonense.
KEGG pathway msuw03070
Class: Environmental Information Processing > Membrane transport

Gram-negative bacteria secrete a wide range of proteins whose functions include biogenesis of organelles, such as pilli and flagella, nutrient acquisition, virulence, and efflux of drugs and other toxins. Six distinct secretion systems have been shown to mediate protein export through the inner and outer membranes of Gram-negative bacteria. These pathways are highly conserved throughout the Gram-negative bacterial species. In Gram-positive bacteria, secreted proteins are commonly translocated across the single membrane by the Sec pathway or the two-arginine (Tat) pathway.
